Nutrient uptake > nitrogen assimilation > systemic nitrogen signalling > CEP-receptor kinase (CEPR)
Durio zibethinus, MapMan bin assignment (PLAZA 5.0)

Identifier: 25.1.1.2
Parent bin: Nutrient uptake > nitrogen assimilation > systemic nitrogen signalling

Genes assigned to this bin (5):
- Duzib177G0302
- Duzib211G0226
- Duzib093G0728
- Duzib041G0787
- Duzib116G0647
